Amino sugar and nucleotide sugar metabolism in Parabacteroides sp. SN4 (metagenomic species pangenome msp_0264)
Subsystem of Gut microbiome atlas model msp_0264, a genome-scale metabolic model of Parabacteroides sp. SN4 (metagenomic species pangenome msp_0264). It holds 24 reactions.
The model file names no subsystems; reactions are grouped by the subsystem or pathway that their identifiers have in BiGG, VMH, KEGG or MetaCyc, so a group may be only a fragment of its pathway.

- H2O + Chitobiose -> 2 N-Acetyl-D-glucosamine in the cytosol. Hexosaminidase (EC 3.2.1.52), no gene assigned.
- N-Acetyl-D-glucosamine <-> N-Acetyl-D-mannosamine in the cytosol. N-Acyl-D-glucosamine 2-epimerase (EC 5.1.3.8), no gene assigned.
- H2O + Phosphoenolpyruvate + N-Acetyl-D-mannosamine -> Phosphate + H+ + Neu5Ac in the cytosol. N-Acetylneuraminate pyruvate-lyase (pyruvate-phosphorylating) (EC 2.5.1.56, 4.1.3.19), no gene assigned.
- CTP + Neu5Ac -> PPi + CMP-N-acetylneuraminate in the cytosol. CTP:N-acylneuraminate cytidylyltransferase (EC 2.7.7.43), no gene assigned.
- Neu5Ac <-> Pyruvate + N-Acetyl-D-mannosamine in the cytosol. N-Acetylneuraminate pyruvate-lyase (EC 4.1.3.3), no gene assigned.
- D-Glucosamine1-phosphate <-> D-Glucosamine phosphate in the cytosol. D-Glucosamine 1-phosphate 1,6-phosphomutase (EC 5.4.2.10, 5.4.2.2), no gene assigned.
- H2O + D-Glucosamine phosphate <-> NH3 + D-fructose-6-phosphate in the cytosol. D-Glucosamine-6-phosphate ketol-isomerase(deaminating) (EC 3.5.99.6), no gene assigned.
- Acetyl-CoA + D-Glucosamine phosphate -> CoA + H+ + N-Acetyl-D-glucosamine 6-phosphate in the cytosol. Acetyl-CoA:D-glucosamine-6-phosphate N-acetyltransferase (EC 2.3.1.4), no gene assigned.
- H2O + N-Acetyl-D-glucosamine 6-phosphate -> Acetate + D-Glucosamine phosphate in the cytosol. N-Acetyl-D-glucosamine-6-phosphate amidohydrolase (EC 3.5.1.25), no gene assigned.
- CTP + NeuNGc -> PPi + CMP-NeuNGc in the cytosol. CTP:N-acylneuraminate cytidylyltransferase (EC 2.7.7.43), no gene assigned.
- H2O + Phosphoenolpyruvate + N-Acetylmannosamine 6-phosphate -> Phosphate + H+ + N-Acetylneuraminate 9-phosphate in the cytosol. N-Acetylneuraminate 9-phosphate pyruvate-lyase (EC 2.5.1.56, 2.5.1.57), no gene assigned.
- Acetyl-CoA + D-Glucosamine1-phosphate -> CoA + H+ + N-Acetyl-D-glucosamine1-phosphate in the cytosol. Acetyl-CoA:D-glucosamine-1-phosphate N-acetyltransferase (EC 2.3.1.157, 2.3.1.4), no gene assigned.
- UTP + N-Acetyl-D-glucosamine1-phosphate <-> PPi + UDP-N-acetylglucosamine in the cytosol. UTP:N-acetyl-alpha-D-glucosamine-1-phosphate uridylyltransferase (EC 2.7.7.23), no gene assigned.
- UDP-N-acetylglucosamine <-> UDP-N-acetyl-D-galactosamine in the cytosol. UDP-N-acetyl-D-glucosamine 4-epimerase (EC 5.1.3.7), no gene assigned.
- H2O + 2 NAD + UDP-N-acetyl-D-galactosamine -> 2 NADH + 3 H+ + UDP-N-acetyl-D-galactosaminuronic acid in the cytosol. rxn04703 (EC 1.1.1.-), no gene assigned.
- UDP-N-acetylglucosamine <-> UDP-N-acetyl-D-mannosamine in the cytosol. UDP-N-acetyl-D-glucosamine 2-epimerase (EC 5.1.3.14), no gene assigned.
- H2O + UDP-N-acetyl-D-mannosamine -> UDP + N-Acetyl-D-mannosamine in the cytosol. rxn01953 (EC 3.1.4.-, 5.1.3.14), no gene assigned.
- H2O + 2 NAD + UDP-N-acetyl-D-mannosamine -> 2 NADH + 3 H+ + UDP-N-acetyl-D-mannosaminouronate in the cytosol. UDP-N-acetyl-D-mannosamine:NAD+ 1-oxidoreductase (EC 1.1.1.-), no gene assigned.
- UDP-N-acetylglucosamine + Phosphoenolpyruvate <-> Phosphate + H+ + UDP-N-acetylglucosamine enolpyruvate in the cytosol. Phosphoenolpyruvate:UDP-N-acetyl-D-glucosamine (EC 2.5.1.7), no gene assigned.
- NADH + H+ + UDP-N-acetylglucosamine enolpyruvate -> NAD + UDP-MurNAc in the cytosol. UDP-N-acetylmuramate:NADP+ oxidoreductase (EC 1.1.1.158), no gene assigned.
- NADPH + H+ + UDP-N-acetylglucosamine enolpyruvate -> NADP + UDP-MurNAc in the cytosol. UDP-N-acetylmuramate:NADP+ oxidoreductase (EC 1.1.1.158), no gene assigned.
- 2-Oxoglutarate + UDP-L-Ara4N -> L-Glutamate + UDP-L-Ara4O in the cytosol. rxn07474 (EC 2.6.1.-), no gene assigned.
- Undecaprenylphosphate + UDP-L-Ara4FN <-> UDP + Undecaprenyl phosphate alpha-L-Ara4FN in the cytosol. rxn07476 (EC 2.7.8.-), no gene assigned.
- H2O + MurNAc 6-phosphate -> D-Lactate + N-Acetyl-D-glucosamine 6-phosphate in the cytosol. N-acetylmuramate 6-phosphate hydrolase (EC 4.2.1.126), no gene assigned.